Lipoteichoic acid biosynthesis in Bacillus fungorum

Class: Cell wall biogenesis. Proteins placed by automatic annotation (unreviewed entries).

Member: D-alanine--[D-alanyl-carrier protein] ligase (EC 6.2.1.54). Genes: dltA (CO726_06830, A0A2G6QFW0)
  holo-[D-alanyl-carrier protein] + D-alanine + ATP = D-alanyl-[D-alanyl-carrier protein] + AMP + diphosphate [RHEA:55132]
Other members. Genes: dltD (CO726_13445, A0A2G6QCL8), dltC (CO726_06820, A0A2G6QFW2), dltD (CO726_06815, A0A2G6QFY2), dltB (CO726_06825, A0A2G6QG68), dltC (CO726_00930, A0A2G6QJD2)
